Organism: Oryza sativa Japonica Group
Source: MapMan bin assignment (MapMan store resource 541)

Genes assigned to this bin (1):
- LOC107278782 (E3 ubiquitin-protein ligase KEG)

MapMan bin: Phytohormone action > abscisic acid > perception and signalling > signal transducer (KEG)
Identifier: 11.1.2.4
Parent bin: Phytohormone action > abscisic acid > perception and signalling
